Pathway: Vitamin digestion and absorption - Nymphalis io (European peacock)
KEGG pathway niq04977
Organism: Nymphalis io (European peacock) (Eukaryotes > Animals > Insects > Lepidoptera)
Genes are placed on KEGG's reference pathway by orthology. The organism may not use every step.
Only part of this genome's gene assignments is listed here.
Class: Organismal Systems > Digestive system

Vitamins are a diverse and chemically unrelated group of organic substances that share a common feature of being essential for normal health and well-being. They catalyze numerous biochemical reactions. Because humans and other mammals cannot synthesize these compounds (except for some synthesis of niacin), they must obtain them from exogenous sources via intestinal absorption. Vitamins are classified based on their solubility in water or fat. Most of the water-soluble vitamins are transported across the small intestinal membrane by carrier-mediated mechanisms, but vitamin B12, cobalamin, is transported by a receptor-mediated mechanism. Intestinal absorption of fat-soluble vitamins requires all of the processes needed for fat absorption. After digestion, these vitamins and the products of pancreatic hydrolysis of triglycerides (TG) are emulsified by bile salts to form mixed micelles which are taken up by intestinal enterocytes and incorporated into chylomicrons (CM). CM are then secreted into the lymphatic system, and finally moves into the plasma.

Interactions and regulation (reference wiring, genes placed by orthology)
- Cyanocobalamin/Methylcobalamin/Cobamide coenzyme binds 126781641 [CUBN].

Genes
- MRP (126771051): multidrug resistance-associated protein 1 isoform X1 [K05665; EC 7.6.2.3]
- 126768814: pancreatic triacylglycerol lipase-like isoform X1 [K14073; EC 3.1.1.3]
- 126768816: pancreatic lipase-related protein 2 [K14073; EC 3.1.1.3]
- 126773360: solute carrier family 19 (thiamine transporter), member 2/3 [K14610]
- 126770533: solute carrier family 23 (nucleobase transporter), member 1 [K14611]
- 126774843: MFS transporter, PCFT/HCP family, solute carrier family 46 (folate transporter), member 1 [K14613]
- 126781641: cubilin-like [K14616]
- 126771303: riboflavin transporter 2 [K14620]
- 126769150: phospholipase B1, membrane-associated-like [K14621; EC 3.1.1.4, 3.1.1.5]
